One subsystem of AGORA2 Acinetobacter johnsonii ANC 3681, a genome-scale metabolic model of Acinetobacter johnsonii ANC 3681, version 2.01: 21 reactions and 28 genes.

1. Aminoacetone:Oxygen Oxidoreductase (Deaminating) (Flavin-Containing), EC 1.4.3.21, 1.4.3.4, 1.4.3.6
   ammonioacetone + Water + O2 -> Hydrogen peroxide + methylglyoxal + Ammonium  (cytosol)
   Genes: WP_051064942.1
   Rhea 28189; KEGG R02529; MetaNetX MNXR95149

2. O3-acetyl-L-serine:pyrazole 1-(2-amino-2-carboxyethyl)transferase
   O-Acetyl-L-serine + Pyrazole <-> Acetate + beta-Pyrazol-1-ylalanine + proton  (cytosol)
   Genes: kdsA

3. aspartate kinase, irreversible
   L-aspartate + ATP -> 4-Phospho-L-aspartate + ADP  (cytosol)
   Genes: 1217662.4.2208.peg

4. aspartate-semialdehyde dehydrogenase, EC 1.2.1.11
   L-Aspartate 4-semialdehyde + Nicotinamide adenine dinucleotide phosphate + hydrogenphosphate <-> 4-Phospho-L-aspartate + proton + Nicotinamide adenine dinucleotide phosphate - reduced  (cytosol)
   Genes: 1217662.4.687_2.peg
   MetaNetX MNXR832

5. Choline sulfate sulfohydrolase, EC 3.1.6.6
   Choline sulfate + Water -> Choline + proton + sulfate  (cytosol)
   Genes: F946_RS14085
   MetaNetX MNXR1156

6. choline dehydrogenase, EC 1.1.1.-, 1.1.1.1
   Choline + Nicotinamide adenine dinucleotide -> betaine aldehyde + proton + Nicotinamide adenine dinucleotide - reduced  (cytosol)
   Genes: (betA or betA) or (mdh or F946_RS12545 or F946_RS16190 or ahr or mdh)
   Rhea 33054; KEGG R08557; MetaNetX MNXR96697

7. betaine-aldehyde dehydrogenase, EC 1.2.1.8
   betaine aldehyde + Water + Nicotinamide adenine dinucleotide -> glycine betaine + 2 proton + Nicotinamide adenine dinucleotide - reduced  (cytosol)
   Genes: betB
   Rhea 15308; KEGG R02565; MetaNetX MNXR96237

8. betaine-aldehyde dehydrogenase, EC 1.2.1.8
   betaine aldehyde + Water + Nicotinamide adenine dinucleotide phosphate -> glycine betaine + 2 proton + Nicotinamide adenine dinucleotide phosphate - reduced  (cytosol)
   Genes: betB
   Rhea 30070; KEGG R02566; MetaNetX MNXR96238

9. glycine cleavage complex, EC 2.1.2.10
   S-Aminomethyldihydrolipoylprotein + 5,6,7,8-Tetrahydrofolate -> Dihydrolipolprotein + 5,10-Methylenetetrahydrofolate + Ammonium  (cytosol)
   Genes: (gcvH and unknown gene) or (purN or purN)
   MetaNetX MNXR82977

10. glycine-cleavage complex, EC 1.8.1.4
   Dihydrolipolprotein + Nicotinamide adenine dinucleotide -> proton + Lipoylprotein + Nicotinamide adenine dinucleotide - reduced  (cytosol)
   Genes: F946_RS13545 or (unknown gene and gcvH) or unknown genes and gcvH)
   MetaNetX MNXR2572

11. Glycine Hydroxymethyltransferase, Reversible, EC 2.1.2.1
   L-serine + 5,6,7,8-Tetrahydrofolate <-> Glycine + Water + 5,10-Methylenetetrahydrofolate  (cytosol)
   Genes: 1217662.4.2265.peg
   Rhea 15484; KEGG R00945; MetaNetX MNXR100142

12. glycerate dehydrogenase, EC 1.1.1.29
   proton + 3-hydroxypyruvate + Nicotinamide adenine dinucleotide - reduced <-> D-glycerate + Nicotinamide adenine dinucleotide  (cytosol)
   Genes: F946_RS10900 or F946_RS10900 or F946_RS09225 or F946_RS10900
   MetaNetX MNXR2769

13. Glycerate dehydrogenase (NADP), EC 1.1.1.79, 1.1.1.81
   proton + 3-hydroxypyruvate + Nicotinamide adenine dinucleotide phosphate - reduced <-> D-glycerate + Nicotinamide adenine dinucleotide phosphate  (cytosol)
   Genes: F946_RS10900 or F946_RS10900
   MetaNetX MNXR3016

14. homoserine dehydrogenase (NADH), EC 1.1.1.3
   L-homoserine + Nicotinamide adenine dinucleotide <-> L-Aspartate 4-semialdehyde + proton + Nicotinamide adenine dinucleotide - reduced  (cytosol)
   Genes: 1217662.4.489.peg
   MetaNetX MNXR3044

15. homoserine dehydrogenase (NADPH), EC 1.1.1.3
   L-homoserine + Nicotinamide adenine dinucleotide phosphate <-> L-Aspartate 4-semialdehyde + proton + Nicotinamide adenine dinucleotide phosphate - reduced  (cytosol)
   Genes: 1217662.4.489.peg
   MetaNetX MNXR3045

16. homoserine kinase, EC 2.7.1.39
   ATP + L-homoserine -> ADP + proton + O-phosphonato-L-homoserine(2-)  (cytosol)
   Genes: 1217662.4.1726_6.peg or 1217662.4.259_6.peg
   Rhea 13988; KEGG R01771; MetaNetX MNXR100737

17. Threonine Synthase, EC 4.2.3.1
   Water + O-phosphonato-L-homoserine(2-) -> hydrogenphosphate + L-threonine  (cytosol)
   Genes: 1217662.4.488.peg
   KEGG R01466; MetaNetX MNXR104846

18. L-Threonine Deaminase, EC 4.3.1.19
   L-threonine -> 2-Oxobutanoate + Ammonium  (cytosol)
   Genes: 1217662.4.1944_3.peg
   KEGG R00996; MetaNetX MNXR104714

19. 3-Phospho-D-glycerateNAD+ 2-oxidoreductase, EC 1.1.1.95
   3-Phospho-D-glycerate + Nicotinamide adenine dinucleotide <-> 3-phosphonatooxypyruvate(3-) + proton + Nicotinamide adenine dinucleotide - reduced  (cytosol)
   Genes: 1217662.4.175.peg or 1217662.4.637.peg
   MetaNetX MNXR4184

20. Phosphoserine Transaminase, EC 2.6.1.52
   3-phosphonatooxypyruvate(3-) + L-glutamate -> 2-Oxoglutarate + O-Phospho-L-serine  (cytosol)
   Genes: 1217662.4.2314_2.peg
   Rhea 14332; KEGG R04173; MetaNetX MNXR103225

21. Phosphoserine Phosphatase (L-Serine), EC 3.1.3.3
   Water + O-Phospho-L-serine -> hydrogenphosphate + L-serine  (cytosol)
   Genes: 1217662.4.1175_4.peg or 1217662.4.385_4.peg or 1217662.4.670_4.peg
   Rhea 21211; KEGG R00582; MetaNetX MNXR103260

Genes: WP_051064942.1, kdsA, 1217662.4.687_2.peg, 1217662.4.2208.peg, betB, betA, mdh, F946_RS12545, F946_RS16190, ahr, F946_RS14085, gcvH, purN, F946_RS13545, 1217662.4.2265.peg, F946_RS10900, F946_RS09225, 1217662.4.489.peg, 1217662.4.1726_6.peg, 1217662.4.259_6.peg, 1217662.4.175.peg, 1217662.4.637.peg, 1217662.4.2314_2.peg, 1217662.4.1175_4.peg, 1217662.4.385_4.peg, 1217662.4.670_4.peg, 1217662.4.1944_3.peg, 1217662.4.488.peg

Subsystem: Glycine, serine, alanine, and threonine metabolism